# Nicotinate and nicotinamide metabolism - Arthrobacter sunyaminii
KEGG pathway asun00760
Organism: Arthrobacter sunyaminii (Prokaryotes > Bacteria > Actinomycetota > Arthrobacter)
The steps and any description are KEGG's general ones. This genome's genes are matched to them by orthology.
Class: Metabolism > Metabolism of cofactors and vitamins

NAD biosynthesis, aspartate => quinolinate => NAD (module M00115, complete in this genome)
1) L-Aspartate => Iminoaspartate. L-Aspartate + Oxygen <=> Iminoaspartate + Hydrogen peroxide (R00481, EC 1.4.3.16). Catalysed by L-aspartate oxidase: KG104_12575.
2) Iminoaspartate => Quinolinate. Quinolinate + 2 H2O + Orthophosphate <=> Iminoaspartate + Glycerone phosphate (R04292, EC 2.5.1.72). Catalysed by quinolinate synthase: nadA (KG104_12580).
3) Quinolinate => Nicotinate D-ribonucleotide. Nicotinate D-ribonucleotide + Diphosphate + CO2 <=> Quinolinate + 5-Phospho-alpha-D-ribose 1-diphosphate (R03348, EC 2.4.2.19). Catalysed by nicotinate-nucleotide pyrophosphorylase (carboxylating): KG104_12570.
4) Nicotinate D-ribonucleotide <=> Deamino-NAD+. ATP + Nicotinate D-ribonucleotide <=> Diphosphate + Deamino-NAD+ (R03005, EC 2.7.7.18). Catalysed by nicotinate-nucleotide adenylyltransferase: nadD (KG104_11460).
5) Deamino-NAD+ => NAD+. ATP + Deamino-NAD+ + Ammonia <=> AMP + Diphosphate + NAD+ (R00189, EC 6.3.1.5). Catalysed by NAD+ synthase: nadE (KG104_00885).

Further reactions
Blue pigment => 3,3'-Bipyridine-2,2',5,5',6,6'-hexol. 3,3'-Bipyridine-2,2',5,5',6,6'-hexol + NAD+ <=> Blue pigment + NADH + H+ (R10131, EC 1.1.1.328). Catalysed by nicotine blue oxidoreductase: KG104_14905.
Blue pigment => 3,3'-Bipyridine-2,2',5,5',6,6'-hexol. 3,3'-Bipyridine-2,2',5,5',6,6'-hexol + NADP+ <=> Blue pigment + NADPH + H+ (R10132, EC 1.1.1.328). Catalysed by nicotine blue oxidoreductase: KG104_14905.
Succinate semialdehyde => Succinate. Succinate semialdehyde + NAD+ + H2O <=> Succinate + NADH + H+ (R00713, EC 1.2.1.16). Catalysed by succinate-semialdehyde dehydrogenase / glutarate-semialdehyde dehydrogenase: KG104_04965, KG104_16520.
Succinate semialdehyde => Succinate. Succinate semialdehyde + NADP+ + H2O <=> Succinate + NADPH + H+ (R00714, EC 1.2.1.16, 1.2.1.79). Catalysed by succinate-semialdehyde dehydrogenase / glutarate-semialdehyde dehydrogenase: KG104_04965, KG104_16520.
Nicotinate D-ribonucleotide <=> Nicotinate. Nicotinate D-ribonucleotide + Diphosphate + ADP + Orthophosphate <=> Nicotinate + 5-Phospho-alpha-D-ribose 1-diphosphate + ATP + H2O + H+ (R01724, EC 6.3.4.21). Catalysed by nicotinate phosphoribosyltransferase: KG104_12690.
Nicotinate D-ribonucleotide => Nicotinate D-ribonucleoside. Nicotinate D-ribonucleotide + H2O <=> Nicotinate D-ribonucleoside + Orthophosphate (R03346, EC 3.1.3.5). Catalysed by 5'-nucleotidase: KG104_00900.
Nicotinate D-ribonucleoside <=> Nicotinate. Nicotinate D-ribonucleoside + Orthophosphate <=> Nicotinate + alpha-D-Ribose 1-phosphate + H+ (R02295, EC 2.4.2.1). Catalysed by purine-nucleoside phosphorylase: KG104_05375.
Deamino-NAD+ => Nicotinate D-ribonucleotide. Deamino-NAD+ + H2O <=> AMP + Nicotinate D-ribonucleotide (R03004, EC 3.6.1.22). Catalysed by NAD+ diphosphatase: nudC (KG104_13520).
Nicotinamide => Nicotinate. Nicotinamide + H2O <=> Nicotinate + Ammonia (R01268, EC 3.5.1.19). Catalysed by nicotinamidase/pyrazinamidase: KG104_12695.
NAD+ => Nicotinamide D-ribonucleotide. NAD+ + H2O <=> AMP + Nicotinamide D-ribonucleotide (R00103, EC 3.6.1.22). Catalysed by NAD+ diphosphatase: nudC.
Nicotinamide D-ribonucleotide <=> NAD+. ATP + Nicotinamide D-ribonucleotide <=> Diphosphate + NAD+ (R00137, EC 2.7.7.18). Catalysed by nicotinate-nucleotide adenylyltransferase: nadD.
NAD+ => NADP+. ATP + NAD+ <=> ADP + NADP+ (R00104, EC 2.7.1.23). Catalysed by NAD+ kinase: KG104_06535.
Nicotinamide D-ribonucleotide => Nicotinate D-ribonucleotide. Nicotinamide D-ribonucleotide + H2O <=> Nicotinate D-ribonucleotide + Ammonia (R02322, EC 3.5.1.42). Catalysed by nicotinamide-nucleotide amidase: KG104_06200, KG104_17610.
Nicotinamide D-ribonucleotide => Nicotinamide-beta-riboside. Nicotinamide D-ribonucleotide + H2O <=> Nicotinamide-beta-riboside + Orthophosphate (R02323, EC 3.1.3.5). Catalysed by 5'-nucleotidase: KG104_00900.
Nicotinamide-beta-riboside <=> Nicotinamide. Nicotinamide-beta-riboside + Orthophosphate <=> Nicotinamide + alpha-D-Ribose 1-phosphate (R02294, EC 2.4.2.1). Catalysed by purine-nucleoside phosphorylase: KG104_05375.

Modules complete in this genome
NAD biosynthesis, aspartate => quinolinate => NAD (M00115)
